Alpha-ribazole biosynthesis in Paracoccus onubensis

Class: Nucleoside biosynthesis. Proteins placed by automatic annotation (unreviewed entries).

Sub-pathway: alpha-ribazole from 5,6-dimethylbenzimidazole
Step 1 of 2: nicotinate-nucleotide--dimethylbenzimidazole phosphoribosyltransferase (EC 2.4.2.21). Genes: cobT (D3P04_07770, A0A418T0C3)
  5,6-dimethylbenzimidazole + nicotinate beta-D-ribonucleotide = alpha-ribazole 5'-phosphate + nicotinate + H(+) [RHEA:11196]
